Organism: Nakamurella flava. Proteins placed by automatic annotation (unreviewed entries).

Sub-pathway: NH(3) and pyruvate from L-alanine
Step 1 of 1: alanine dehydrogenase (EC 1.4.1.1). Genes: ald (FDO65_06260, A0A4U6QMF8)
  L-alanine + NAD(+) + H2O = pyruvate + NH4(+) + NADH + H(+) [RHEA:18405]

Pathway: L-alanine degradation via dehydrogenase pathway (amino-acid degradation) in Nakamurella flava.
